One subsystem of EMBL GEMs Mucilaginibacter mallensis MP1X4, a genome-scale metabolic model of Mucilaginibacter mallensis MP1X4: 23 reactions and 21 genes.
The model file names no subsystems; reactions are grouped by the subsystem or pathway that their identifiers have in BiGG, VMH, KEGG or MetaCyc, so a group may be only a fragment of its pathway.

1. Adenylosuccinate synthase, EC 6.3.4.4
   L-Aspartate + GTP + IMP → N6-(1,2-Dicarboxyethyl)-AMP + GDP + 2 H+ + Phosphate  (cytosol)
   Genes: WP_091370805.1

2. Adenylsuccinate lyase, EC 4.3.2.2
   N6-(1,2-Dicarboxyethyl)-AMP ⇌ AMP + Fumarate  (cytosol)
   Genes: WP_091371315.1

3. Adenylosuccinate lyase, EC 4.3.2.2
   (S)-2-[5-Amino-1-(5-phospho-D-ribosyl)imidazole-4-carboxamido]succinate ⇌ 5-Amino-1-(5-Phospho-D-ribosyl)imidazole-4-carboxamide + Fumarate  (cytosol)
   Genes: WP_091371315.1

4. Phosphoribosylaminoimidazolecarboxamide formyltransferase, EC 2.1.2.3
   10-Formyltetrahydrofolate + 5-Amino-1-(5-Phospho-D-ribosyl)imidazole-4-carboxamide ⇌ 5-Formamido-1-(5-phospho-D-ribosyl)imidazole-4-carboxamide + 5,6,7,8-Tetrahydrofolate  (cytosol)
   Genes: WP_091369589.1

5. IMP cyclohydrolase, EC 3.5.4.10
   H2O + IMP ⇌ 5-Formamido-1-(5-phospho-D-ribosyl)imidazole-4-carboxamide  (cytosol)
   Genes: WP_091369589.1

6. Phosphoribosylglycinamide formyltransferase, EC 2.1.2.2
   10-Formyltetrahydrofolate + N1-(5-Phospho-D-ribosyl)glycinamide ⇌ N2-Formyl-N1-(5-phospho-D-ribosyl)glycinamide + H+ + 5,6,7,8-Tetrahydrofolate  (cytosol)
   Genes: WP_091369593.1

7. Phosphoribosylformylglycinamidine synthase, EC 6.3.5.3
   ATP + N2-Formyl-N1-(5-phospho-D-ribosyl)glycinamide + L-Glutamine + H2O → ADP + 2-(Formamido)-N1-(5-phospho-D-ribosyl)acetamidine + L-Glutamate + H+ + Phosphate  (cytosol)
   Genes: WP_091370905.1 or WP_091380085.1

8. Phosphoribosylaminoimidazole synthase, EC 6.3.3.1
   ATP + 2-(Formamido)-N1-(5-phospho-D-ribosyl)acetamidine → ADP + 5-amino-1-(5-phospho-D-ribosyl)imidazole + 2 H+ + Phosphate  (cytosol)
   Genes: WP_091380311.1

9. Aspartate carbamoyltransferase, EC 2.1.3.2
   L-Aspartate + Carbamoyl phosphate → N-Carbamoyl-L-aspartate + H+ + Phosphate  (cytosol)
   Genes: WP_091369745.1

10. Dihydroorotase, EC 3.5.2.3
   (S)-Dihydroorotate + H2O ⇌ N-Carbamoyl-L-aspartate + H+  (cytosol)
   Genes: WP_091371756.1 or WP_091373049.1

11. CTP synthase (glutamine), EC 6.3.4.2
   ATP + L-Glutamine + H2O + UTP → ADP + CTP + L-Glutamate + 2 H+ + Phosphate  (cytosol)
   Genes: WP_091373678.1

12. Dihydoorotic acid dehydrogenase (quinone8)
   (S)-Dihydroorotate + Ubiquinone-8 → Orotate + Ubiquinol-8  (cytosol)
   Genes: WP_091375130.1

13. Orotate phosphoribosyltransferase, EC 2.4.2.10
   Orotidine 5'-phosphate + Diphosphate ⇌ Orotate + 5-Phospho-alpha-D-ribose 1-diphosphate  (cytosol)
   Genes: WP_091373069.1

14. Glutamine phosphoribosyldiphosphate amidotransferase, EC 2.4.2.14
   L-Glutamine + H2O + 5-Phospho-alpha-D-ribose 1-diphosphate → L-Glutamate + Diphosphate + 5-Phospho-beta-D-ribosylamine  (cytosol)
   Genes: WP_091375347.1

15. Phosphoribosylglycinamide synthase, EC 6.3.4.13
   ATP + Glycine + 5-Phospho-beta-D-ribosylamine ⇌ ADP + N1-(5-Phospho-D-ribosyl)glycinamide + H+ + Phosphate  (cytosol)
   Genes: WP_091368491.1

16. Dihydroorotic acid (menaquinone-8)
   (S)-Dihydroorotate + Menaquinone 8 → Menaquinol 8 + Orotate  (cytosol)
   Genes: WP_091375130.1

17. Dihydoorotic acid dehydrogenase  irreversible, EC 1.3.99.11
   (S)-Dihydroorotate + O2 → Hydrogen peroxide + Orotate  (cytosol)
   Genes: WP_091375130.1

18. IMP dehydrogenase, EC 1.1.1.205
   H2O + IMP + NAD+ → H+ + NADH + Xanthosine 5'-phosphate  (cytosol)
   Genes: WP_091371409.1 or WP_091377708.1

19. GMP synthase, EC 6.3.5.2
   ATP + Ammonium + Xanthosine 5'-phosphate → AMP + GMP + 2 H+ + Diphosphate  (cytosol)
   Genes: WP_091376084.1

20. Guanylate kinase  GMPdATP, EC 2.7.4.8
   DATP + GMP ⇌ DADP + GDP  (cytosol)
   Genes: WP_091367647.1

21. GMP synthase, EC 6.3.5.2
   ATP + L-Glutamine + H2O + Xanthosine 5'-phosphate → AMP + L-Glutamate + GMP + 2 H+ + Diphosphate  (cytosol)
   Genes: WP_091376084.1

22. Orotidine-5'-phosphate decarboxylase, EC 4.1.1.23
   H+ + Orotidine 5'-phosphate → CO2 + UMP  (cytosol)
   Genes: WP_091380526.1

23. Phosphoribosylaminoimidazolesuccinocarboxamide synthase, EC 6.3.2.6
   5-amino-1-(5-phospho-D-ribosyl)imidazole-4-carboxylate + L-Aspartate + ATP → (S)-2-[5-Amino-1-(5-phospho-D-ribosyl)imidazole-4-carboxamido]succinate + ADP + H+ + Phosphate  (cytosol)
   Genes: WP_091372277.1

Subsystem: Purine and Pyrimidine Biosynthesis